Organism: Novipirellula artificiosorum. Proteins placed by automatic annotation (unreviewed entries).

Sub-pathway: UDP-alpha-D-glucuronate from UDP-alpha-D-glucose
Step 1 of 1: UDP-glucose 6-dehydrogenase (EC 1.1.1.22). Genes: tuaD (Poly41_32120, A0A5C6DLM6)
  UDP-alpha-D-glucose + 2 NAD(+) + H2O = UDP-alpha-D-glucuronate + 2 NADH + 3 H(+) [RHEA:23596]

Pathway: UDP-alpha-D-glucuronate biosynthesis (nucleotide-sugar biosynthesis) in Novipirellula artificiosorum.
